N-acetylneuraminate metabolism in Methanohalophilus portucalensis FDF-1

Class: Amino-sugar metabolism. Proteins placed by automatic annotation (unreviewed entries).

Member: N-acylneuraminate cytidylyltransferase (EC 2.7.7.43). Genes: SAMN06264941_0975 (A0A1L9C501)
  an N-acylneuraminate + CTP = a CMP-N-acyl-beta-neuraminate + diphosphate [RHEA:11344]
